L-leucine biosynthesis in Microbacterium aurum

Class: Amino-acid biosynthesis. Proteins placed by automatic annotation (unreviewed entries).

Sub-pathway: L-leucine from 3-methyl-2-oxobutanoate
Step 1 of 4: 2-isopropylmalate synthase (EC 2.3.3.13). Genes: leuA (BOH66_09465, A0A1P8U8J8)
  3-methyl-2-oxobutanoate + acetyl-CoA + H2O = (2S)-2-isopropylmalate + CoA + H(+) [RHEA:21524]
Step 2 of 4: 3-isopropylmalate dehydratase (EC 4.2.1.33). Genes: leuD (BOH66_08645, A0A1P8U853), leuC (BOH66_08640, A0A1P8U869)
  (2R,3S)-3-isopropylmalate = (2S)-2-isopropylmalate [RHEA:32287]
Step 3 of 4: 3-isopropylmalate dehydrogenase (EC 1.1.1.85). Genes: leuB (BOH66_08185, A0A1P8U7Z0)
  (2R,3S)-3-isopropylmalate + NAD(+) = 4-methyl-2-oxopentanoate + CO2 + NADH [RHEA:32271]
Step 4 of 4: branched-chain-amino-acid transaminase (EC 2.6.1.42). Genes: BOH66_08190 (A0A1P8U7Z3)
  L-isoleucine + 2-oxoglutarate = (S)-3-methyl-2-oxopentanoate + L-glutamate [RHEA:24801]
  L-valine + 2-oxoglutarate = 3-methyl-2-oxobutanoate + L-glutamate [RHEA:24813]
  L-leucine + 2-oxoglutarate = 4-methyl-2-oxopentanoate + L-glutamate [RHEA:18321]
